L-tyrosine biosynthesis in Anaerobacillus alkaliphilus

Class: Amino-acid biosynthesis. Proteins placed by automatic annotation (unreviewed entries).

Sub-pathway: (4-hydroxyphenyl)pyruvate from prephenate (NAD(+) route)
Step 1 of 1: prephenate dehydrogenase (EC 1.3.1.12). Genes: DS745_00780 (A0A4Q0W0A9)
  prephenate + NAD(+) = 3-(4-hydroxyphenyl)pyruvate + CO2 + NADH [RHEA:13869]
